A KEGG organism pathway
Organism: Aquifex aeolicus (Prokaryotes > Bacteria > Aquificota > Aquifex)
The steps and any description are KEGG's general ones. This genome's genes are matched to them by orthology.

[Genes]
* rpoB (aq_1939): RNA polymerase beta subunit [K03043; EC 2.7.7.6]
* rpoC (aq_1945): RNA polymerase beta prime subunit [K03046; EC 2.7.7.6]
* rpoA (aq_070): RNA polymerase alpha subunit [K03040; EC 2.7.7.6]
* rpoZ (aq_183a): RNA polymerase omega subunit [K03060; EC 2.7.7.6]

This pathway is RNA polymerase - Aquifex aeolicus.
KEGG pathway aae03020
Class: Genetic Information Processing > Transcription
